Protein biosynthesis > ribosome biogenesis > large ribosomal subunit (LSU) > LSU processome > pre-60S ribosomal subunit nuclear assembly > PES-BOP1-WDR12 (PeBoW) complex > component WDR12
Vanilla planifolia, MapMan bin assignment (PLAZA 5.0)

Identifier: 17.1.2.2.1.10.3
Parent bin: Protein biosynthesis > ribosome biogenesis > large ribosomal subunit (LSU) > LSU processome > pre-60S ribosomal subunit nuclear assembly > PES-BOP1-WDR12 (PeBoW) complex

Genes assigned to this bin (1):
- HPP92_025853
